Path2Models BMID000000140520: Glycosphingolipid biosynthesis - ganglio series
Organism: Medicago truncatula
4 reactions and 2 genes.
The model assigns no subsystems; reactions are grouped by the KEGG pathway of their KEGG reaction, so a group may be only a fragment of its pathway. Arrows are two-way because the pipeline did not curate directions.

reaction | equation | compartment | EC | gene rule | PMID
MNXR59685_i: D-Galactosyl-N-acetyl-D-galactosaminyl-(N-acetylneuraminyl)-D- galactosyl-D-glucosylceramide galactohydrolase | beta-D-galactosyl-(1->3)-beta-D-N-acetyl-galactosaminyl-(1->4)-[alpha-N-acetylneuraminyl-(2->3)]-beta-D-galactosyl-(1->4)-beta-D-glucosyl-(1<->1')-ceramide + H2O <=> D-galactopyranose + beta-D-GalNAc-(1->4)-[alpha-Neu5Ac-(2->3)]-beta-D-Gal-(1->4)-beta-D-Glc-(1<->1')-Cer | intracellular | 3.2.1.23 | MTR_2g100000 | -
MNXR59672_i: N-Acetyl-D-galactosaminyl-(N-acetylneuraminyl)-D-galactosyl-D- glucosylceramide N-acetylhexosaminohydrolase | H2O + beta-D-GalNAc-(1->4)-[alpha-Neu5Ac-(2->3)]-beta-D-Gal-(1->4)-beta-D-Glc-(1<->1')-Cer <=> N-acetyl-D-galactosamine + alpha-N-acetylneuraminyl-(2->3)-alpha-D-galactosyl-(1->4)-beta-D-glucosyl-(1<->1)-ceramide | intracellular | 3.2.1.52 | MTR_2g062560 | -
MNXR56880_i: (N-Acetylneuraminyl)-galactosylglucosylceramide N-acetylgalactosaminyltransferase | H(+) + UDP + beta-D-GalNAc-(1->4)-[alpha-Neu5Ac-(2->3)]-beta-D-Gal-(1->4)-beta-D-Glc-(1<->1')-Cer <=> UDP-N-acetyl-alpha-D-galactosamine + alpha-N-acetylneuraminyl-(2->3)-alpha-D-galactosyl-(1->4)-beta-D-glucosyl-(1<->1)-ceramide | intracellular | 2.4.1.165, 2.4.1.92 | MTR_2g062560 | -
MNXR59683_i: UDPgalactose:N-acetyl-D-galactosaminyl-(N-acetylneuraminyl)-D-galactosyl-D-glucosyl-N-acylsphingosine beta-1,3-D-galactosyltransferase | H(+) + beta-D-galactosyl-(1->3)-beta-D-N-acetyl-galactosaminyl-(1->4)-[alpha-N-acetylneuraminyl-(2->3)]-beta-D-galactosyl-(1->4)-beta-D-glucosyl-(1<->1')-ceramide + UDP <=> UDP-alpha-D-galactose + beta-D-GalNAc-(1->4)-[alpha-Neu5Ac-(2->3)]-beta-D-Gal-(1->4)-beta-D-Glc-(1<->1')-Cer | intracellular | 2.4.1.62 | MTR_2g100000 | -

Genes: MTR_2g100000, MTR_2g062560